# Carbohydrate metabolism > mannose metabolism

Organism: Eucalyptus grandis
Source: MapMan bin assignment (PLAZA 5.0)

Carbohydrate metabolism > mannose metabolism > phosphomannose isomerase (PMI) (1):
- LOC104449434 (mannose-6-phosphate isomerase 1)

Carbohydrate metabolism > mannose metabolism > phosphomannomutase (3):
- Eucgr.L01855
- LOC104421789 (phosphomannomutase/phosphoglucomutase)
- LOC104430045 (phosphomannomutase/phosphoglucomutase)

Carbohydrate metabolism > mannose metabolism > aldose 6-phosphate reductase (3):
LOC104418885, LOC104418886, Eucgr.G01737

Carbohydrate metabolism > mannose metabolism > phosphosugar phosphatase (4):
- LOC104441325 (haloacid dehalogenase-like hydrolase domain-containing protein Sgpp)
- LOC104441981 (haloacid dehalogenase-like hydrolase domain-containing protein Sgpp)
- LOC104441982 (haloacid dehalogenase-like hydrolase domain-containing protein Sgpp)
- LOC104443183 (haloacid dehalogenase-like hydrolase domain-containing protein Sgpp)

Identifier: 3.6
Parent bin: Carbohydrate metabolism
Child terms with annotated genes: Carbohydrate metabolism > mannose metabolism > phosphomannose isomerase (PMI) (1); Carbohydrate metabolism > mannose metabolism > phosphomannomutase (3); Carbohydrate metabolism > mannose metabolism > aldose 6-phosphate reductase (3); Carbohydrate metabolism > mannose metabolism > phosphosugar phosphatase (4)
